C5-Branched dibasic acid metabolism in Caldicellulosiruptor owensensis (strain ATCC 700167 / DSM 13100 / OL)
Subsystem of Path2Models BMID000000141715, a genome-scale metabolic model of Caldicellulosiruptor owensensis (strain ATCC 700167 / DSM 13100 / OL). It holds 4 reactions and 7 genes.
The model assigns no subsystems; reactions are grouped by the KEGG pathway of their KEGG reaction, so a group may be only a fragment of its pathway. Arrows are two-way because the pipeline did not curate directions.

reaction | equation | compartment | EC | gene rule | PMID
MNXR15483_i: R03898 | H2O + citraconate(2-) ⇌ D-erythro-3-methylmalate(2-) | intracellular | 4.2.1.35 | Calow_1786 or Calow_1787 | -
MNXR14719_i: (2R,3S)-3-methylmalate:NAD+ oxidoreductase | NADH(2-) + CO(2) + 2-oxobutanoate ⇌ D-erythro-3-methylmalate(2-) + NAD(+) | intracellular | 1.1.1.85, 1.1.1.n5 | Calow_1785 | -
MNXR7636_i: (R)-2-Methylmalate hydro-lyase | H2O + citraconate(2-) ⇌ D-citramalate(2-) | intracellular | 4.2.1.35 | Calow_1786 or Calow_1787 | -
MNXR392_i: pyruvate:pyruvate acetaldehydetransferase (decarboxylating) | H(+) + 2 pyruvate ⇌ CO(2) + 2-acetyllactate | intracellular | 2.2.1.6, 4.1.3.18 | Calow_0356 or Calow_0357 or Calow_0543 or MetaCyc_GHVV_363_MONOMER | -